Organism: Micromonospora deserti. Proteins placed by automatic annotation (unreviewed entries).

Member: glucuronate isomerase (EC 5.3.1.12). Genes: C1I99_14735 (A0A2W2DAQ4)
  D-glucuronate = D-fructuronate [RHEA:13049]

Pathway: pentose and glucuronate interconversion (carbohydrate metabolism) in Micromonospora deserti.
